Organism: Granulicella sibirica. Proteins placed by automatic annotation (unreviewed entries).

Member: ethanolamine ammonia-lyase (EC 4.3.1.7). Genes: eutB (GRAN_1600, A0A4Q0T6L4)
  ethanolamine = acetaldehyde + NH4(+) [RHEA:15313]

Pathway: ethanolamine degradation (amine and polyamine degradation) in Granulicella sibirica.
